Organism: Amborella trichopoda
Source: MapMan bin assignment (PLAZA 5.0)

Genes assigned to this bin (1):
- ATR0582G036

MapMan bin: Cellular respiration > tricarboxylic acid cycle > succinate dehydrogenase complex > assembly > flavinylation factor (SDHAF2)
Identifier: 2.3.6.2.1
Parent bin: Cellular respiration > tricarboxylic acid cycle > succinate dehydrogenase complex > assembly
